# RNA biosynthesis > RNA polymerase II-dependent transcription > RNA polymerase-II phosphorylation/dephosphorylation

Organism: Eucalyptus grandis
Source: MapMan bin assignment (PLAZA 5.0)

RNA biosynthesis > RNA polymerase II-dependent transcription > RNA polymerase-II phosphorylation/dephosphorylation > CTDK-I protein kinase complex (3):
- LOC104418270 (cyclin-dependent kinase C-1)
- LOC104444614 (cyclin-T1-5)
- LOC104421427 (cyclin-dependent kinase C-2)

RNA biosynthesis > RNA polymerase II-dependent transcription > RNA polymerase-II phosphorylation/dephosphorylation > group-I phosphatase (4):
- LOC104426380 (RNA polymerase II C-terminal domain phosphatase-like 2)
- LOC104445305 (RNA polymerase II C-terminal domain phosphatase-like 1)
- LOC104426379 (RNA polymerase II C-terminal domain phosphatase-like 2)
- Eucgr.K02986

RNA biosynthesis > RNA polymerase II-dependent transcription > RNA polymerase-II phosphorylation/dephosphorylation > group-II phosphatase (1):
Eucgr.C02587

RNA biosynthesis > RNA polymerase II-dependent transcription > RNA polymerase-II phosphorylation/dephosphorylation > group-III phosphatase (3):
- Eucgr.H04641
- LOC104421182 (CTD small phosphatase-like protein 2)
- LOC104444803 (CTD small phosphatase-like protein 2)

Identifier: 15.3.2
Parent bin: RNA biosynthesis > RNA polymerase II-dependent transcription
Child terms with annotated genes: RNA biosynthesis > RNA polymerase II-dependent transcription > RNA polymerase-II phosphorylation/dephosphorylation > CTDK-I protein kinase complex (3); RNA biosynthesis > RNA polymerase II-dependent transcription > RNA polymerase-II phosphorylation/dephosphorylation > group-I phosphatase (4); RNA biosynthesis > RNA polymerase II-dependent transcription > RNA polymerase-II phosphorylation/dephosphorylation > group-II phosphatase (1); RNA biosynthesis > RNA polymerase II-dependent transcription > RNA polymerase-II phosphorylation/dephosphorylation > group-III phosphatase (3)
